Pathway: Nitrotoluene degradation - Tuwongella immobilis
KEGG pathway tim00633
Organism: Tuwongella immobilis (Prokaryotes > Bacteria > Planctomycetota > Tuwongella)
Genes are placed on KEGG's reference pathway by orthology. The organism may not use every step.
Only part of this genome's gene assignments is listed here.
Class: Metabolism > Xenobiotics biodegradation and metabolism

Reactions:
* Trinitrotoluene => 4-Hydroxylamino-2,6-dinitrotoluene. Trinitrotoluene + 2 NADPH + 2 H+ <=> 4-Hydroxylamino-2,6-dinitrotoluene + 2 NADP+ + H2O (R08014, EC 1.-.-.-). Catalysed by N-ethylmaleimide reductase: GMBLW1_30150.
* Trinitrotoluene => 4-Hydroxylamino-2,6-dinitrotoluene. Trinitrotoluene + 2 NADH + 2 H+ <=> 4-Hydroxylamino-2,6-dinitrotoluene + 2 NAD+ + H2O (R08017, EC 1.-.-.-). Catalysed by N-ethylmaleimide reductase: GMBLW1_30150.
* Trinitrotoluene => 2-Hydroxylamino-4,6-dinitrotoluene. Trinitrotoluene + 2 NADH + 2 H+ <=> 2-Hydroxylamino-4,6-dinitrotoluene + 2 NAD+ + H2O (R08042, EC 1.-.-.-). Catalysed by N-ethylmaleimide reductase: GMBLW1_30150.
